A KEGG organism pathway
Organism: Azospirillum argentinense (Prokaryotes > Bacteria > Alphaproteobacteria > Azospirillum)
Genes are placed on KEGG's reference pathway by orthology. The organism may not use every step.

Reaction sequence 1
(1) Acetyl-CoA + Oxaloacetate <=> Citrate. Citrate + CoA <=> Acetyl-CoA + H2O + Oxaloacetate (R00351, EC 2.3.3.1). Catalysed by citrate synthase: D3093_32190, gltA (D3093_01340), gltA (D3093_26065).
(2) Citrate <=> Isocitrate. Citrate <=> cis-Aconitate + H2O (R01325, EC 4.2.1.3). Catalysed by aconitate hydratase: acnA (D3093_08100); aconitate hydratase 2 / 2-methylisocitrate dehydratase: acnB (D3093_18875). Then: Isocitrate <=> cis-Aconitate + H2O (R01900, EC 4.2.1.3). Catalysed by aconitate hydratase: acnA; aconitate hydratase 2 / 2-methylisocitrate dehydratase: acnB. Alternatively: Citrate <=> Isocitrate (R01324, EC 4.2.1.3). Catalysed by aconitate hydratase: acnA; aconitate hydratase 2 / 2-methylisocitrate dehydratase: acnB.
(3) Isocitrate => 2-Oxoglutarate. Isocitrate + NADP+ <=> Oxalosuccinate + NADPH + H+ (R01899, EC 1.1.1.42). Catalysed by isocitrate dehydrogenase: D3093_05125, D3093_05155. Then: Oxalosuccinate <=> 2-Oxoglutarate + CO2 (R00268, EC 1.1.1.42). Catalysed by isocitrate dehydrogenase: D3093_05125, D3093_05155. Alternatively: Isocitrate + NADP+ <=> 2-Oxoglutarate + CO2 + NADPH + H+ (R00267, EC 1.1.1.42). Catalysed by isocitrate dehydrogenase: D3093_05125, D3093_05155.
(4) 2-Oxoglutarate + Enzyme N6-(lipoyl)lysine => [Dihydrolipoyllysine-residue succinyltransferase] S-succinyldihydrolipoyllysine. 2-Oxoglutarate + Thiamin diphosphate <=> 3-Carboxy-1-hydroxypropyl-ThPP + CO2 (R00621, EC 1.2.4.2). Catalysed by 2-oxoglutarate dehydrogenase E1 component: D3093_11475, D3093_29550. Then: 3-Carboxy-1-hydroxypropyl-ThPP + Enzyme N6-(lipoyl)lysine <=> [Dihydrolipoyllysine-residue succinyltransferase] S-succinyldihydrolipoyllysine + Thiamin diphosphate (R03316, EC 1.2.4.2). Catalysed by 2-oxoglutarate dehydrogenase E1 component: D3093_11475, D3093_29550. Alternatively: 2-Oxoglutarate + Enzyme N6-(lipoyl)lysine <=> [Dihydrolipoyllysine-residue succinyltransferase] S-succinyldihydrolipoyllysine + CO2 (R01700, EC 1.2.4.2). Catalysed by 2-oxoglutarate dehydrogenase E1 component: D3093_11475, D3093_29550.
(5) [Dihydrolipoyllysine-residue succinyltransferase] S-succinyldihydrolipoyllysine <=> Succinyl-CoA + Enzyme N6-(dihydrolipoyl)lysine. Succinyl-CoA + Enzyme N6-(dihydrolipoyl)lysine <=> CoA + [Dihydrolipoyllysine-residue succinyltransferase] S-succinyldihydrolipoyllysine (R02570, EC 2.3.1.61). Catalysed by 2-oxoglutarate dehydrogenase E2 component (dihydrolipoamide succinyltransferase): odhB (D3093_11470).
(6) Enzyme N6-(dihydrolipoyl)lysine <=> Enzyme N6-(lipoyl)lysine. Enzyme N6-(dihydrolipoyl)lysine + NAD+ <=> Enzyme N6-(lipoyl)lysine + NADH + H+ (R07618, EC 1.8.1.4). Catalysed by dihydrolipoyl dehydrogenase: D3093_07135, lpdA (D3093_16345).
  Alternative to steps 4-5: 2-Oxoglutarate <=> Succinyl-CoA. 2 Reduced ferredoxin + Succinyl-CoA + CO2 + 2 H+ <=> 2 Oxidized ferredoxin + 2-Oxoglutarate + CoA (R01197, EC 1.2.7.11, 1.2.7.3). Catalysed by 2-oxoglutarate/2-oxoacid ferredoxin oxidoreductase subunit alpha: D3093_10500; 2-oxoglutarate/2-oxoacid ferredoxin oxidoreductase subunit beta: D3093_10495.
(7) Succinyl-CoA <=> Succinate. ATP + Succinate + CoA <=> ADP + Orthophosphate + Succinyl-CoA (R00405, EC 6.2.1.5). Catalysed by succinyl-CoA synthetase alpha subunit: sucD (D3093_01875), sucD (D3093_11480), D3093_29145; succinyl-CoA synthetase beta subunit: D3093_01870, D3093_11485, D3093_29150. Alternatively: Succinyl-CoA + Acetate <=> Acetyl-CoA + Succinate (R10343, EC 2.8.3.18). Catalysed by succinyl-CoA:acetate CoA-transferase: D3093_23910.
(8) Succinate <=> Fumarate. Quinone + Succinate <=> Hydroquinone + Fumarate (R02164, EC 1.3.5.1). Catalysed by succinate dehydrogenase flavoprotein subunit: D3093_11590; succinate dehydrogenase iron-sulfur subunit: D3093_11595; succinate dehydrogenase cytochrome b subunit: sdhC (D3093_11580); succinate dehydrogenase membrane anchor subunit: sdhD (D3093_11585).
(9) Fumarate <=> (S)-Malate. (S)-Malate <=> Fumarate + H2O (R01082, EC 4.2.1.2). Catalysed by fumarate hydratase, class I: D3093_02265; fumarate hydratase, class II: fumC (D3093_00040), fumC (D3093_14105).
(10) (S)-Malate <=> Oxaloacetate. (S)-Malate + NAD+ <=> Oxaloacetate + NADH + H+ (R00342, EC 1.1.1.37). Catalysed by malate dehydrogenase: mdh (D3093_11490).

Reaction sequence 2
(1) Pyruvate + Thiamin diphosphate => 2-(alpha-Hydroxyethyl)thiamine diphosphate. Pyruvate + Thiamin diphosphate <=> 2-(alpha-Hydroxyethyl)thiamine diphosphate + CO2 (R00014, EC 1.2.4.1). Catalysed by pyruvate dehydrogenase E1 component subunit alpha: pdhA (D3093_16330); pyruvate dehydrogenase E1 component subunit beta: D3093_16335; pyruvate dehydrogenase E1 component: D3093_23670.
(2) 2-(alpha-Hydroxyethyl)thiamine diphosphate + Enzyme N6-(lipoyl)lysine <=> [Dihydrolipoyllysine-residue acetyltransferase] S-acetyldihydrolipoyllysine + Thiamin diphosphate (R03270, EC 1.2.4.1). Catalysed by pyruvate dehydrogenase E1 component subunit alpha: pdhA; pyruvate dehydrogenase E1 component subunit beta: D3093_16335; pyruvate dehydrogenase E1 component: D3093_23670.
(3) [Dihydrolipoyllysine-residue acetyltransferase] S-acetyldihydrolipoyllysine <=> Acetyl-CoA + Enzyme N6-(dihydrolipoyl)lysine. Acetyl-CoA + Enzyme N6-(dihydrolipoyl)lysine <=> CoA + [Dihydrolipoyllysine-residue acetyltransferase] S-acetyldihydrolipoyllysine (R02569, EC 2.3.1.12). Catalysed by pyruvate dehydrogenase E2 component (dihydrolipoyllysine-residue acetyltransferase): D3093_31050, D3093_13000, D3093_16340.
  Alternative to steps 1-3: Pyruvate => Acetyl-CoA. Pyruvate + CoA + NAD+ <=> Acetyl-CoA + CO2 + NADH + H+ (R00209, EC 1.2.1.104). Catalysed by pyruvate dehydrogenase E1 component subunit alpha: pdhA; pyruvate dehydrogenase E1 component subunit beta: D3093_16335; pyruvate dehydrogenase E1 component: D3093_23670; dihydrolipoyl dehydrogenase: D3093_07135, lpdA; pyruvate dehydrogenase E2 component (dihydrolipoyllysine-residue acetyltransferase): D3093_31050, D3093_13000, D3093_16340. Alternatively: 2 Reduced ferredoxin + Acetyl-CoA + CO2 + 2 H+ <=> 2 Oxidized ferredoxin + Pyruvate + CoA (R01196, EC 1.2.7.11). Catalysed by 2-oxoglutarate/2-oxoacid ferredoxin oxidoreductase subunit alpha: D3093_10500; 2-oxoglutarate/2-oxoacid ferredoxin oxidoreductase subunit beta: D3093_10495.
(4) Enzyme N6-(dihydrolipoyl)lysine <=> Enzyme N6-(lipoyl)lysine. Reaction R07618 (D3093_07135, lpdA), as in step 6 of reaction sequence 1.

Further reactions
  Oxaloacetate => Phosphoenolpyruvate. GTP + Oxaloacetate <=> GDP + Phosphoenolpyruvate + CO2 (R00431, EC 4.1.1.32). Catalysed by phosphoenolpyruvate carboxykinase (GTP): D3093_20030.
  Oxaloacetate => Phosphoenolpyruvate. ITP + Oxaloacetate <=> IDP + Phosphoenolpyruvate + CO2 (R00726, EC 4.1.1.32). Catalysed by phosphoenolpyruvate carboxykinase (GTP): D3093_20030.

Name of this pathway: Citrate cycle (TCA cycle) - Azospirillum argentinense
KEGG pathway aare00020
Class: Metabolism > Carbohydrate metabolism

The citrate cycle (TCA cycle, Krebs cycle) is an important aerobic pathway for the final steps of the oxidation of carbohydrates and fatty acids. The cycle starts with acetyl-CoA, the activated form of acetate, derived from glycolysis and pyruvate oxidation for carbohydrates and from beta oxidation of fatty acids. The two-carbon acetyl group in acetyl-CoA is transferred to the four-carbon compound of oxaloacetate to form the six-carbon compound of citrate. In a series of reactions two carbons in citrate are oxidized to CO2 and the reaction pathway supplies NADH for use in the oxidative phosphorylation and other metabolic processes. The pathway also supplies important precursor metabolites including 2-oxoglutarate. At the end of the cycle the remaining four-carbon part is transformed back to oxaloacetate. According to the genome sequence data, many organisms seem to lack genes for the full cycle, but contain genes for specific segments.

Modules complete in this genome
  Citrate cycle, first carbon oxidation, oxaloacetate => 2-oxoglutarate (M00010)
  Citrate cycle, second carbon oxidation, 2-oxoglutarate => oxaloacetate (M00011)
  Gluconeogenesis, oxaloacetate => fructose-6P (M00003)
  Citrate cycle (TCA cycle, Krebs cycle) (M00009)
  Pyruvate oxidation, pyruvate => acetyl-CoA (M00307)
  Methylcitrate cycle (M00982)
